Organism: Sugiyamaella lignohabitans. Proteins placed by automatic annotation (unreviewed entries).

Sub-pathway: L-threonine from L-aspartate
Step 3 of 5: homoserine dehydrogenase (EC 1.1.1.3). Genes: HOM6 (AWJ20_537, A0A161HKL5)
  L-homoserine + NADP(+) = L-aspartate 4-semialdehyde + NADPH + H(+) [RHEA:15761]
Step 4 of 5: homoserine kinase (EC 2.7.1.39). Genes: THR1 (AWJ20_2491, A0A167F610)
  L-homoserine + ATP = O-phospho-L-homoserine + ADP + H(+) [RHEA:13985]

Not placed at a step:
Other members. Genes: THR4 (AWJ20_2351, A0A167F2J9)

Pathway: L-threonine biosynthesis (amino-acid biosynthesis) in Sugiyamaella lignohabitans.
